(R)-mevalonate biosynthesis in Penicillium vulpinum

Class: Metabolic intermediate biosynthesis. Proteins placed by automatic annotation (unreviewed entries).

Sub-pathway: (R)-mevalonate from acetyl-CoA
Step 3 of 3: hydroxymethylglutaryl-CoA reductase (NADPH) (EC 1.1.1.34). Genes: PENVUL_c013G06130 (A0A1V6S1C7)
  (R)-mevalonate + 2 NADP(+) + CoA = (3S)-3-hydroxy-3-methylglutaryl-CoA + 2 NADPH + 2 H(+) [RHEA:15989]
